Organism: Parascardovia denticolens DSM 10105 JCM 12538, genome GCF_001042675.1 (Actinomycetota); 4 of 8 orthologous groups of one pathway present.

- PlsC, 1-acyl-sn-glycerol-3-phosphate acyltransferase (COG0204; EC 2.3.1.51): PSDT_RS01345 (WP_006289610.1, 313 aa), PSDT_RS03725 (WP_006289292.1, 242 aa), PSDT_RS07610 (WP_223293511.1, 333 aa), PSDT_RS07615 (WP_006288494.1, 285 aa)
- Cls, Phosphatidylserine/phosphatidylglycerophosphate/cardiolipin synthase (COG1502; EC 2.7.8.8): PSDT_RS07350 (WP_223293517.1, 219 aa)
- PgsA, Phosphatidylglycerophosphate synthase (COG0558; EC 2.7.8.5): PSDT_RS03675 (WP_263053134.1, 192 aa), PSDT_RS03995 (WP_006290427.1, 211 aa), PSDT_RS04130 (WP_006289199.1, 212 aa)
- PgpB, Membrane-associated phospholipid phosphatase (COG0671; EC 3.1.3.27): PSDT_RS00230 (WP_006288415.1, 264 aa), PSDT_RS05085 (WP_006289015.1, 569 aa)
Not found in this genome: PlsB (COG2937), CdsA (COG0575), Psd (COG0688), PgpA (COG1267)

Pathway or system: Phospholipid biosynthesis.
